Organism: Streptomyces qaidamensis. Proteins placed by automatic annotation (unreviewed entries).

Sub-pathway: glycine from L-serine
Step 1 of 1: glycine hydroxymethyltransferase (EC 2.1.2.1). Genes: glyA (A4E84_25030, A0A143C4V3), glyA (A4E84_27390, A0A143C608), glyA (A4E84_27970, A0A143C6H7), glyA (A4E84_39345, A0A143CCL0)
  (6R)-5,10-methylene-5,6,7,8-tetrahydrofolate + glycine + H2O = (6S)-5,6,7,8-tetrahydrofolate + L-serine [RHEA:15481]

Pathway: glycine biosynthesis (amino-acid biosynthesis) in Streptomyces qaidamensis.
